ISOBILE-BIOSYN in Minicystis rosea
Subsystem of Minicystis-rosea (paromita98/RECONSTRUCTION-OF-GENOME-SCALE-METABOLIC-MODEL), a genome-scale metabolic model of Minicystis rosea. It holds 8 reactions.

1. 3alpha-Hydroxy-5beta-cholanate:NAD+ oxidoreductase (rxn02890_c0), EC 1.1.1.52
   NAD + Lithocholate <=> H+ + NADH + 3-Oxo-5beta-cholanate  (cytosol)

2. lithocholate dehydrogenase (rxn23106_c0), EC 1.1.1.392
   NADP + Lithocholate <=> H+ + NADPH + 3-Oxo-5beta-cholanate  (cytosol)

3. 3beta-hydroxycholanate 3-dehydrogenase (NAD+) forming isoLCA (rxn41954_c0), EC 1.1.1.391
   NAD + Isolithocholate <=> H+ + NADH + 3-Oxo-5beta-cholanate  (cytosol)

4. 3beta-hydroxycholanate 3-dehydrogenase (NADP+) forming isoLCA (rxn42689_c0), EC 1.1.1.393
   NADP + Isolithocholate <=> H+ + NADPH + 3-Oxo-5beta-cholanate  (cytosol)

5. 3beta-hydroxycholanate 3-dehydrogenase (NAD+) forming isoDCA (rxn42927_c0), EC 1.1.1.391
   NAD + 3beta,12alpha-dihydroxy-5beta-cholan-24-oate <=> H+ + NADH + (5beta,12alpha)-12-hydroxy-3-oxocholan-24-oate  (cytosol)

6. 3alpha-hydroxycholanate dehydrogenase (NADP+) utilizing DCA (rxn44816_c0), EC 1.1.1.392
   NADP + Deoxycholate <=> H+ + NADPH + (5beta,12alpha)-12-hydroxy-3-oxocholan-24-oate  (cytosol)

7. 3alpha-hydroxycholanate dehydrogenase (NAD+) utilizing DCA (rxn45097_c0), EC 1.1.1.52
   NAD + Deoxycholate <=> H+ + NADH + (5beta,12alpha)-12-hydroxy-3-oxocholan-24-oate  (cytosol)

8. 3beta-hydroxycholanate 3-dehydrogenase (NADP+) forming isoDCA (rxn48035_c0), EC 1.1.1.393
   NADP + 3beta,12alpha-dihydroxy-5beta-cholan-24-oate <=> H+ + NADPH + (5beta,12alpha)-12-hydroxy-3-oxocholan-24-oate  (cytosol)